# Protein homeostasis > ubiquitin-proteasome system > ubiquitin-fold protein deconjugation > RUB deconjugation > COP9 signalosome complex > component *(CSN7)

Organism: Solanum tuberosum
Source: MapMan bin assignment (Mercator4 v7, UniTato)

Genes assigned to this bin (1):
- Soltu.DM.01G030970

Identifier: 19.2.3.3.1.7
Parent bin: Protein homeostasis > ubiquitin-proteasome system > ubiquitin-fold protein deconjugation > RUB deconjugation > COP9 signalosome complex
